One subsystem of EMBL GEMs Altibacter lentus JL2010, a genome-scale metabolic model of Altibacter lentus JL2010: 17 reactions and 6 genes.
The model file names no subsystems; reactions are grouped by the subsystem or pathway that their identifiers have in BiGG, VMH, KEGG or MetaCyc, so a group may be only a fragment of its pathway.

1. 2-oxobutanoate transport via diffusion (extracellular to periplasm)
   2-Oxobutanoate [extracellular space] <-> 2-Oxobutanoate [periplasm]
   Genes: WP_034260003.1 or WP_034261987.1

2. Fatty acid (dodecanoate) transport via facilitated irreversible diffusion (extracellular to periplasm)
   Dodecanoate (n-C12:0) [extracellular space] -> Dodecanoate (n-C12:0) [periplasm]
   Genes: WP_034259556.1

3. Guanine transport via diffusion (extracellular to periplasm)
   Guanine [extracellular space] <-> Guanine [periplasm]
   Genes: WP_034260003.1 or WP_034261987.1

4. Bicarbonate transport via diffusion (extracellular to periplasm)
   Bicarbonate [extracellular space] <-> Bicarbonate [periplasm]

5. Hexadecanoate transport via facilitated irreversible diffusion (extracellular to periplasm)
   Hexadecanoate (n-C16:0) [extracellular space] -> Hexadecanoate (n-C16:0) [periplasm]
   Genes: WP_034259556.1

6. Hexadecenoate transport via facilitated irreversible diffusion (extracellular to periplasm)
   Hexadecenoate (n-C16:1) [extracellular space] -> Hexadecenoate (n-C16:1) [periplasm]
   Genes: WP_034259556.1

7. Isobutyrate transport via diffusion (extracellular to periplasm)
   Isobutyrate [extracellular space] <-> Isobutyrate [periplasm]
   Genes: WP_034260003.1 or WP_034261987.1

8. KDO(2)-lipid IV A transport via vector (periplasm to extracellular)
   KDO(2)-lipid IV(A) [periplasm] -> KDO(2)-lipid IV(A) [extracellular space]

9. Octadecanoate transport via facilitated irreversible diffusion (extracellular to periplasm)
   Octadecanoate (n-C18:0) [extracellular space] -> Octadecanoate (n-C18:0) [periplasm]
   Genes: WP_034259556.1

10. Octadecenoate (n-C18:1) transport via facilitated irreversible diffusion (extracellular to periplasm)
   Octadecenoate (n-C18:1) [extracellular space] -> Octadecenoate (n-C18:1) [periplasm]
   Genes: WP_034259556.1

11. Toluene  outer membrane porin transport
   Toluene [extracellular space] <-> Toluene [periplasm]
   Genes: WP_034259556.1 or WP_034260003.1 or WP_034261987.1

12. Tetradecanoate transport via facilitated irreversible diffusion (extracellular to periplasm)
   Tetradecanoate (n-C14:0) [extracellular space] -> Tetradecanoate (n-C14:0) [periplasm]
   Genes: WP_034259556.1

13. Tetradecenoate transport via facilitated irreversible diffusion (extracellular to periplasm)
   Tetradecenoate (n-C14:1) [extracellular space] -> Tetradecenoate (n-C14:1) [periplasm]
   Genes: WP_034259556.1

14. Novobiocin transport via diffusion (extracellular to periplasm)
   Novobiocin [extracellular space] <-> Novobiocin [periplasm]
   Genes: none (spontaneous)

15. Novobiocin transport via TolC system
   H+ [periplasm] + Novobiocin [periplasm] -> H+ [cytosol] + Novobiocin [extracellular space]
   Genes: WP_034258837.1 and WP_034259733.1 and WP_034260938.1

16. Rifampin transport via diffusion (extracellular to periplasm)
   Rifampin [extracellular space] <-> Rifampin [periplasm]
   Genes: none (spontaneous)

17. Rifampin transport via TolC system
   H+ [periplasm] + Rifampin [periplasm] -> H+ [cytosol] + Rifampin [extracellular space]
   Genes: WP_034258837.1 and WP_034259733.1 and WP_034260938.1

Genes: WP_034260003.1, WP_034261987.1, WP_034259556.1, WP_034258837.1, WP_034259733.1, WP_034260938.1

Subsystem: Transport, Outer Membrane